# Nitratidesulfovibrio sp. HK-II

Carbohydrate-active enzymes of this genome, by CAZy family (locus or protein name [GenBank protein]).
Taxonomy ID: 2009266
Lineage: cellular organisms; Bacteria; Pseudomonadati; Thermodesulfobacteriota; Desulfovibrionia; Desulfovibrionales; Desulfovibrionaceae; Nitratidesulfovibrio; unclassified Nitratidesulfovibrio
Glycoside Hydrolases (GH) in 17 proteins; GlycosylTransferases (GT) in 70 proteins; Carbohydrate Esterases (CE) in 2 proteins; Carbohydrate-Binding Modules (CBM) in 2 proteins

GH3
  RVX_R12300 [BFR48169.1]
GH13
  RVX_R21130 [BFR49052.1]
GH23
  RVX_R10380 [BFR47977.1]
  RVX_R01590 [BFR47098.1]
  RVX_R32280 [BFR50167.1]
  RVX_R18440 [BFR48783.1]
GH23+CBM50+CBM50+CBM50
  RVX_R01540 [BFR47093.1]
GH57
  RVX_R11360 [BFR48075.1]
GH77
  RVX_R29650 (MalQ) [BFR49904.1]
GH102
  RVX_R06940 [BFR47633.1]
GH103
  RVX_R25700 [BFR49509.1]
GH108
  RVX_R06670 [BFR47606.1]
  RVX_R27100 [BFR49649.1]
  RVX_R05150 [BFR47454.1]
GT2
  RVX_R03380 [BFR47277.1]
  RVX_R23000 [BFR49239.1]
  RVX_R30360 [BFR49975.1]
  RVX_R20840 [BFR49023.1]
  RVX_R32480 [BFR50187.1]
  RVX_R00670 [BFR47006.1]
  RVX_R31370 [BFR50076.1]
  RVX_R32200 [BFR50159.1]
  RVX_R02720 [BFR47211.1]
  RVX_R31240 [BFR50063.1]
  RVX_R33630 [BFR50302.1]
  RVX_R30270 [BFR49966.1]
  RVX_R00450 [BFR46984.1]
  RVX_R12960 [BFR48235.1]
  RVX_R13840 [BFR48323.1]
  RVX_R32050 [BFR50144.1]
  RVX_R13020 [BFR48241.1]
  RVX_R20860 [BFR49025.1]
  RVX_R32160 [BFR50155.1]
  RVX_R31290 [BFR50068.1]
  RVX_R06180 [BFR47557.1]
GT2+GT4
  RVX_R31270 [BFR50066.1]
  RVX_R31230 [BFR50062.1]
GT4
  RVX_R14000 [BFR48339.1]
  RVX_R06170 [BFR47556.1]
  RVX_R22130 [BFR49152.1]
  RVX_R01650 [BFR47104.1]
  RVX_R23110 [BFR49250.1]
  RVX_R31300 [BFR50069.1]
  RVX_R14640 [BFR48403.1]
  RVX_R06160 [BFR47555.1]
  RVX_R22140 [BFR49153.1]
  RVX_R03300 [BFR47269.1]
  RVX_R00470 [BFR46986.1]
  RVX_R28080 [BFR49747.1]
  RVX_R09570 [BFR47896.1]
  RVX_R02710 [BFR47210.1]
  RVX_R00430 [BFR46982.1]
  RVX_R09770 [BFR47916.1]
  RVX_R30280 [BFR49967.1]
  RVX_R30290 [BFR49968.1]
  RVX_R02150 [BFR47154.1]
  RVX_R22110 [BFR49150.1]
  RVX_R29010 [BFR49840.1]
  RVX_R14650 [BFR48404.1]
GT5
  RVX_R12250 (GlgA) [BFR48164.1]
GT8
  RVX_R05710 [BFR47510.1]
  RVX_R30740 [BFR50013.1]
GT9
  RVX_R12230 [BFR48162.1]
  RVX_R17270 [BFR48666.1]
  RVX_R20920 (WaaF) [BFR49031.1]
  RVX_R21970 [BFR49136.1]
  RVX_R16750 [BFR48614.1]
  RVX_R28740 [BFR49813.1]
GT19
  RVX_R18780 (LpxB) [BFR48817.1]
GT28
  RVX_R11170 (MurG) [BFR48056.1]
GT30
  RVX_R02080 [BFR47147.1]
GT35
  RVX_R20810 (GlgP) [BFR49020.1]
GT51
  RVX_R10330 (MtgA) [BFR47972.1]
  RVX_R26290 [BFR49568.1]
GT66
  RVX_R12200 [BFR48159.1]
GT84+GH189+GH94
  RVX_R08120 [BFR47751.1]
GT119
  RVX_R11160 (FtsW) [BFR48055.1]
  RVX_R23930 (RodA) [BFR49332.1]
GTnc
  RVX_R15180 [BFR48457.1]
  RVX_R31860 [BFR50125.1]
  RVX_R06090 [BFR47548.1]
  RVX_R20850 [BFR49024.1]
CE4
  RVX_R29080 [BFR49847.1]
CE11
  RVX_R27610 (LpxC) [BFR49700.1]
CBM48+GH13
  RVX_R12260 (GlgB) [BFR48165.1]